Pathway: Oxidative phosphorylation - Microbacterium protaetiae
KEGG pathway mprt00190
Organism: Microbacterium protaetiae (Prokaryotes > Bacteria > Actinomycetota > Microbacterium)
Derived from the reference map by orthology, which does not show that the pathway is active here.
Class: Metabolism > Energy metabolism

[Reactions]
- Succinate + Quinone => Fumarate + Hydroquinone. Quinone + Succinate <=> Hydroquinone + Fumarate (R02164, EC 1.3.5.1). Catalysed by succinate dehydrogenase flavoprotein subunit: ET475_01670; succinate dehydrogenase iron-sulfur subunit: ET475_01675; succinate dehydrogenase cytochrome b subunit: sdhC (ET475_01660); succinate dehydrogenase membrane anchor subunit: ET475_01665.

[Other genes on the map]
- ET475_00945: F0F1 ATP synthase subunit epsilon [K02114]
- atpD (ET475_00950): F0F1 ATP synthase subunit beta [K02112; EC 7.1.2.2, 7.2.2.1]
- ET475_00955: F0F1 ATP synthase subunit gamma [K02115]
- ET475_00960: F0F1 ATP synthase subunit alpha [K02111; EC 7.1.2.2, 7.2.2.1]
- ET475_00965: F0F1 ATP synthase subunit delta [K02113]
- ET475_00970: F0F1 ATP synthase subunit [K02109]
- atpE (ET475_00975): ATP synthase F0 subunit [K02110]
- atpB (ET475_00980): ATP synthase F0 subunit [K02108]
- ET475_01280: RNA degradosome polyphosphate kinase [K00937; EC 2.7.4.1]
- ET475_08405: inorganic diphosphatase [K01507; EC 3.6.1.1]
- ctaD (ET475_08865): cytochrome c oxidase subunit I [K02274; EC 7.1.1.9]
- cyoE (ET475_10910): protoheme IX farnesyltransferase [K02257; EC 2.5.1.141]
- ET475_13550: NAD(P)/FAD-dependent oxidoreductase [K03885; EC 1.6.5.9]
- ET475_15770: oxidoreductase [K03885; EC 1.6.5.9]
- ET475_17215: heme [K02259; EC 1.17.99.9]
- ET475_17220: protoheme IX farnesyltransferase [K02257; EC 2.5.1.141]
- ET475_17390: heme-copper oxidase subunit III [K02276; EC 7.1.1.9]
- ET475_17395: c-type cytochrome [K03889; EC 7.1.1.8]
- ET475_17400: ubiquinol-cytochrome [K03890; EC 7.1.1.8]
- ET475_17405: ubiquinol-cytochrome c reductase cytochrome b subunit [K03891; EC 7.1.1.8]
- ET475_17410: cytochrome c oxidase subunit 4 [K27109; EC 7.1.1.9]
- ctaD (ET475_17415): cytochrome c oxidase subunit I [K02274; EC 7.1.1.9]
- coxB (ET475_17420): cytochrome c oxidase subunit II [K02275; EC 7.1.1.9]

[Compounds on the reference map, across all species]
H2O; ATP; NAD+; NADH; Oxygen; ADP; Orthophosphate; Diphosphate; Succinate; H+; Fumarate; Triphosphate

[Modules complete in this genome]
- Succinate dehydrogenase, prokaryotes (M00149)
- Cytochrome bc1 complex respiratory unit (M00151)
- Cytochrome c oxidase, prokaryotes (M00155)
- F-type ATPase, prokaryotes and chloroplasts (M00157)
